Protein translocation > peroxisome > importomer translocation system > receptor polyubiquitination system
Ananas comosus, MapMan bin assignment (PLAZA 5.0)

Identifier: 23.4.1.4
Parent bin: Protein translocation > peroxisome > importomer translocation system
Child terms with annotated genes: Protein translocation > peroxisome > importomer translocation system > receptor polyubiquitination system > component Pex2 (1); Protein translocation > peroxisome > importomer translocation system > receptor polyubiquitination system > component Pex10 (1)

Protein translocation > peroxisome > importomer translocation system > receptor polyubiquitination system > component Pex2 (1):
- LOC109716383 (peroxisome biogenesis protein 2)

Protein translocation > peroxisome > importomer translocation system > receptor polyubiquitination system > component Pex10 (1):
- LOC109706462 (peroxisome biogenesis factor 10)
